MapMan bin: Amino acid metabolism > biosynthesis > shikimate family > shikimate pathway > 3-dehydroquinate dehydratase and shikimate dehydrogenase
Species: Sorghum bicolor
Database: MapMan bin assignment (PLAZA 5.0)
Identifier: 4.1.5.1.3
Parent bin: Amino acid metabolism > biosynthesis > shikimate family > shikimate pathway

Genes assigned to this bin (3):
- LOC8067235 (bifunctional 3-dehydroquinate dehydratase/shikimate dehydrogenase, chloroplastic)
- LOC8074937 (bifunctional 3-dehydroquinate dehydratase/shikimate dehydrogenase, chloroplastic)
- LOC8067236 (bifunctional 3-dehydroquinate dehydratase/shikimate dehydrogenase, chloroplastic)
